External stimuli response > symbiont > arbuscule branching
Oryza sativa ssp. japonica, MapMan bin assignment (PLAZA 5.0)

Identifier: 26.10.2
Parent bin: External stimuli response > symbiont
Child terms with annotated genes: External stimuli response > symbiont > arbuscule branching > RAM1-dependent transcription factor (WRI5) (2)

External stimuli response > symbiont > arbuscule branching > RAM1-dependent transcription factor (WRI5) (2):
- LOC107276031 (AP2-like ethylene-responsive transcription factor At1g16060)
- LOC107275689 (AP2-like ethylene-responsive transcription factor PLT1)
